Peptidoglycan biosynthesis in Bacteroides propionicigenes
Subsystem of 2834112.3 (emmamglass/ProbioticsAndWomensHealth), a genome-scale metabolic model of Bacteroides propionicigenes. It holds 8 reactions and 10 genes.
The model file names no subsystems; reactions are grouped by the subsystem or pathway that their identifiers have in BiGG, VMH, KEGG or MetaCyc, so a group may be only a fragment of its pathway.
Gene identifiers with a prefix, such as net:Neut_0908, appear to be sequence matches in KEGG and can belong to other species.

1. Udp-N-Acetylmuramoyl-L-Alanyl-D-Glutamyl-L-Lysine:Alanyl-D-Alanine Ligase (Adp-Forming), EC 6.3.2.10
   UDP-N-acetylmuramoyl-L-alanyl-D-glutamyl-L-lysine + ATP + Ala-Ala ⇌ UDP-N-acetylmuramoyl-L-alanyl-D-glutamyl-L-lysyl-D-alanyl-D-alanine + ADP + Phosphate + H+  (cytosol)
   Genes: net:Neut_0908 or hmo:HM1_1592 or mmc:Mmcs_4665 or bis:DXK01_002730

2. Undecaprenyl-diphosphate phosphohydrolase, EC 3.6.1.27
   Bactoprenyl diphosphate + H2O → Phosphate + 2 H+ + Undecaprenylphosphate  (cytosol)
   Genes: aln:AS19_03750 or bun:Bun01g_19530 or boa:Bovatus_03295

3. Udpmurac(Oyl-L-Ala-D-Gamma-Glu-L-Lys-D-Ala-D-Ala):Undecaprenyl-Phosphate Phospho-N-Acetylmuramoyl-Pentapeptide-Transferase, EC 2.7.8.13
   Undecaprenylphosphate + UDPMurAc(oyl-L-Ala-D-gamma-Glu-L-Lys-D-Ala-D-Ala) ⇌ MurAc(oyl-L-Ala-D-gamma-Glu-L-Lys-D-Ala-D-Ala)-diphospho- undecaprenol + UMP  (cytosol)
   Genes: bun:Bun01g_04450

4. Udp-N-Acetylmuramoyl-L-Alanyl-Gamma-D-Glutamyl-Meso-2,6-Diaminopimeloyl-D-Alanyl-D-Alanine:Undecaprenyl-Phosphate Phospho-N-Acetylmuramoyl-Pentapeptide-Transferase, EC 2.7.8.13
   Undecaprenylphosphate + UDP-N-acetylmuramoyl-L-alanyl-D-glutamyl-6-carboxy-L-lysyl-D-alanyl- D-alanine ⇌ Undecaprenyl-diphospho-N-acetylmuramoyl-L-alanyl-D-glutamyl-meso-2-6-diaminopimeloyl-D-alanyl-D-alanine + UMP  (cytosol)
   Genes: bun:Bun01g_04450

5. Udp-N-Acetyl-D-Glucosamine:Undecaprenyl-Diphospho-N-Acetylmuramoyl-L-Alanyl-Gamma-D-Glutamyl-Meso-2,6-Diaminopimeloyl-D-Alanyl-D-Alanine 4-Beta-N-Acetylglucosaminlytransferase, EC 2.4.1.227
   Undecaprenyl-diphospho-N-acetylmuramoyl-L-alanyl-D-glutamyl-meso-2-6-diaminopimeloyl-D-alanyl-D-alanine + UDP-N-acetylglucosamine ⇌ Undecaprenyl-diphospho-N-acetylmuramoyl--N-acetylglucosamine-L-ala-D-glu-meso-2-6-diaminopimeloyl-D-ala-D-ala + UDP  (cytosol)
   Genes: bun:Bun01g_04480 or lxy:O159_16300

6. Udp-N-Acetyl-D-Glucosamine:N-Acetyl-Alpha-D-Muramyl(Oyl-L-Ala-Gamma-D-Glu-L-Lys-D-Ala-D-Ala)-Diphosphoundecaprenol 4-Beta-N-Acetylglucosaminlytransferase, EC 2.4.1.227
   UDP-N-acetylglucosamine + MurAc(oyl-L-Ala-D-gamma-Glu-L-Lys-D-Ala-D-Ala)-diphospho- undecaprenol ⇌ Undecaprenyl-diphospho-N-acetylmuramoyl-(N-acetylglucosamine)-L-alanyl-gamma-D-glutamyl-L-lysyl-D-alanyl-D-alanine + UDP  (cytosol)
   Genes: bun:Bun01g_04480 or lxy:O159_16300

7. UDP-N-acetylmuramoyl-L-alanyl-D-glutamate:L-lysine ligase, EC 6.3.2.7
   ATP + L-Lysine + UDP-N-acetylmuramoyl-L-alanyl-D-glutamate → UDP-N-acetylmuramoyl-L-alanyl-gamma-D-glutamyl-L-lysine + ADP + Phosphate + H+  (cytosol)

8. UDP-N-acetylmuramoyl-L-alanyl-D-glutamyl-L-lysine:alanyl-D-alanine, EC 6.3.2.10
   UDP-N-acetylmuramoyl-L-alanyl-gamma-D-glutamyl-L-lysine + ATP + Ala-Ala → UDPMurAc(oyl-L-Ala-D-gamma-Glu-L-Lys-D-Ala-D-Ala) + ADP + Phosphate + H+  (cytosol)